Pathways in cancer - Phocoena sinus (vaquita) (part 1 of 2)
KEGG pathway psiu05200
Organism: Phocoena sinus (vaquita) (Eukaryotes > Animals > Mammals > Artiodactyla)
Derived from the reference map by orthology, which does not show that the pathway is active here.
Class: Human Diseases > Cancer: overview

[Interactions and regulation (reference wiring, genes placed by orthology)]
* Testosterone activates AR.
* Dihydrotestosterone activates AR.
* The complex of AR + HSP90AB1 group (HSP90AB1, HSP90AA1, HSP90B1, 116750427 [HSP90A]) activates AR.
* Progesterone/Flutamide/Estradiol-17beta activates AR.
* Cholesterol binds SHH.
* SHH inhibits PTCH1.
* PTCH1 inhibits SMO.
* SMO activates SUFU.
* SUFU has lost its interaction with GLI1/GLI2/GLI3.
* GLI1/GLI2/GLI3 induces expression of BMP2/BMP4, GLI1, WNT1 group (WNT1, WNT2B, WNT2, WNT3, WNT3A, WNT4, WNT5B, WNT5A, WNT6, WNT7B, WNT7A, WNT8B, WNT8A, WNT9B, WNT9A, WNT10B, WNT10A, WNT11, WNT16), HHIP and PTCH1/PTCH2.
* JAG1/JAG2 activates NOTCH1 group (NOTCH1, NOTCH2, NOTCH3, NOTCH4).
* NOTCH1 group induces expression of ERBB2, HES1/HES5, HEY2/HEYL/HEY1 and FLT4.
* DLL3/DLL4/DLL1 activates NOTCH1 group.
* Fumarate inhibits EGLN2/EGLN3/EGLN1.
* EGLN2/EGLN3/EGLN1 has lost its interaction with HIF1A/EPAS1.
* HIF1A/EPAS1 induces expression of SLC2A1, VEGFA group (VEGFA, VEGFB, PGF, VEGFC, VEGFD), PDGFB, TGFB1/TGFB2/TGFB3 and TGFA.
* HIF1A/EPAS1 binds ARNT/ARNT2 and EP300/CREBBP.
* The complex of ELOB group (ELOB, 116760220 [ELOB], 116754799 [ELOB], 116740440 [ELOB]) + ELOC + VHL/116749686 [VHL] + CUL2 + RBX1/116749210 [RBX1] has lost its interaction with HIF1A/EPAS1.
* Acrolein inhibits KEAP1.
* KEAP1 inhibits NFE2L2.
* NFE2L2 induces expression of HMOX1, NQO1, MGST2 group (MGST2, MGST1, GSTA4, GSTM3, GSTO1, MGST3, GSTP1, 116738854 [GST], 116739320 [GST], 116762838 [GST], 116741718 [GST], 116758576 [GSTP]) and TXNRD1/TXNRD3/TXNRD2.
* 4-Hydroxynonenal inhibits KEAP1.
* Superoxide inhibits KEAP1.
* Hydrogen peroxide inhibits KEAP1.
* Hydroperoxyl radical inhibits KEAP1.
* Hydroxyl radical inhibits KEAP1.
* FASLG activates FAS.
* FAS activates FADD.
* FADD activates CASP8.
* CASP8 activates BID.
* BID acts indirectly on 116752884 [CYC] group (116752884 [CYC], 116759632 [CYC], 116762684 [CYC], 116749491 [CYC], 116756700 [CYC], 116752326 [CYC]).
* 116752884 [CYC] group activates CASP9.
* 116752884 [CYC] group binds APAF1.
* CASP9 activates CASP3/CASP7.
* TGFB1/TGFB2/TGFB3 activates the complex of TGFBR1 + TGFBR2.
* The complex of TGFBR1 + TGFBR2 has lost its interaction with SMAD2/SMAD3.
* SMAD2/SMAD3 binds SMAD4.
* CASP3 activates DCC.
* DCC has lost its interaction with the complex of CASP9 + APPL1.
* The complex of CASP9 + APPL1 has lost its interaction with CASP3.
* KIF7 binds SUFU.
* Nitric oxide inhibits KEAP1.
* BCL2L1 inhibits BAX and BAK1.
* BAK1 activates 116752884 [CYC] group.
* BAX activates 116752884 [CYC] group.
* PMAIP1 inhibits BCL2.
* BCL2 inhibits BAX.
* BAD inhibits BCL2.
* BBC3 inhibits BCL2.
* BCL2L11 inhibits BCL2.
* MECOM activates the complex of CTBP1/CTBP2/116743298 [CTBP] + HDAC1/HDAC2/116751354 [HDAC1_2].
* WNT1 group activates the complex of FZD7 group (FZD7, FZD1, FZD2, FZD3, FZD4, FZD8, FZD5, FZD6, FZD10, FZD9) + LRP6/LRP5.
* The complex of FZD7 group + LRP6/LRP5 activates DVL2/DVL1/DVL3.
* DVL2/DVL1/DVL3 inhibits GSK3B.
* GSK3B has lost its interaction with CTNNB1.
* CTNNB1 activates TCF7 group (TCF7, TCF7L1, TCF7L2, LEF1).
* TCF7 group induces expression of BIRC5/116747138 [BIRC5], MYC and CCND1.
* F2 activates F2R group (F2R, F2RL3, LPAR1, LPAR2, LPAR3, LPAR4, LPAR5, LPAR6, AGTR1) and CXCR4.
* AGT activates F2R group and CXCR4.
* FRAT1/FRAT2 binds DVL2/DVL1/DVL3.
* RUNX1/MECOM activates the complex of CTBP1/CTBP2/116743298 [CTBP] + HDAC1/HDAC2/116751354 [HDAC1_2].
* Prostaglandin E2 activates PTGER1 group (PTGER1, PTGER2, PTGER3, PTGER4).
* CXCL12 activates CXCR4.
* 1-Acyl-sn-glycerol 3-phosphate activates F2R group and CXCR4.
* CDKN2A has lost its interaction with MDM2.
* MDM2 inhibits TP53.
* TP53 has lost its interaction with CDKN1A, GADD45G/GADD45A/GADD45B, BAK1, POLK, BAX and DDB2.
* CDKN1A inhibits the complex of CCND1/CCND2/CCND3 + CDK4/CDK6.
* The complex of CCND1/CCND2/CCND3 + CDK4/CDK6 phosphorylates RB1.
* RB1 dissociates from E2F1/E2F2/E2F3.
* COL4A5 group (COL4A5, COL4A6, COL4A4, COL4A3, COL4A2, COL4A1, LAMA2, LAMA1, LAMA5, LAMA3, LAMA4, LAMB1, LAMB2, LAMB3, LAMC1, LAMC2, LAMC3, FN1) activates the complex of ITGB1 + ITGA2 group (ITGA2, ITGA2B, ITGA3, ITGA6, ITGAV).
* The complex of ITGB1 + ITGA2 group activates PTK2.
* PTK2 activates PIK3CB group (PIK3CB, PIK3CA, PIK3CD, PIK3R1, PIK3R2, 116742613 [PIK3R1_2_3]).
* PIK3CB group activates Phosphatidylinositol-3,4,5-trisphosphate.
* Phosphatidylinositol-3,4,5-trisphosphate activates AKT2/AKT3/AKT1.
* AKT2/AKT3/AKT1 inhibits GSK3B, CASP9, BAD, FOXO1, CDKN1B and CDKN1A by phosphorylation.
* AKT2/AKT3/AKT1 activates CHUK/IKBKB/IKBKG, MTOR and MDM2 by phosphorylation.
* CHUK/IKBKB/IKBKG phosphorylates NFKBIA.
* NFKBIA dissociates from NFKB1/NFKB2/RELA.
* NFKB1/NFKB2/RELA induces expression of PTGS2, NOS2, BCL2, BIRC3 group (BIRC3, BIRC2, XIAP, BIRC7), BCL2L1, TRAF1 group (TRAF1, TRAF2, TRAF3, TRAF4, TRAF5, TRAF6) and CCND1.
* MTOR activates RPS6KB1 by phosphorylation.
* BAD inhibits BCL2L1.
* F2 activates BDKRB1 group (BDKRB1, BDKRB2, EDNRA, EDNRB).
* BDKRB1 group activates GNAQ/GNA11.
* GNAQ/GNA11 activates PLCB2 group (PLCB2, PLCB1, PLCB4, PLCB3).
* PLCB2 group activates D-myo-Inositol 1,4,5-trisphosphate, Diacylglycerol and Calcium cation.
* Calcium cation activates RASGRP1 group (RASGRP1, RASGRP2, RASGRP3, RASGRP4).
* RASGRP1 group activates KRAS group (KRAS, HRAS, NRAS, 116751649 [HRAS]).
* KRAS group activates ARAF/BRAF/RAF1, PIK3CB group, RASSF1 and RALGDS.
* ARAF/BRAF/RAF1 activates MAP2K1/MAP2K2 by phosphorylation.
* MAP2K1/MAP2K2 activates MAPK1/MAPK3 by phosphorylation.
* MAPK1/MAPK3 activates JUN, FOS, MYC, ETS1 and RPS6KA5 by phosphorylation.
* MYC induces expression of VEGFA group, CXCL8, MMP1/MMP2/MMP9, CCND1 and CDK4.
* FOS induces expression of VEGFA group, CXCL8, MMP1/MMP2/MMP9, CCND1 and CDK4.
* JUN induces expression of VEGFA group, CXCL8, MMP1/MMP2/MMP9, CCND1 and CDK4.
* RPS6KA5 induces expression of MYC.
* ETS1 induces expression of VEGFA group, MMP1/MMP2/MMP9, CXCL8, CCND1 and CDK4.
* RASSF1 has lost its interaction with STK4 and CCND1.
* RALGDS activates RALA/RALB and RAC1 group (RAC1, RAC2, RAC3, RHOA, 116761737 [RAC1]).
* RAC1 group acts indirectly on MAPK10/MAPK8/MAPK9.
* RALA/RALB activates RALBP1 and PLD2/PLD1.
* PLD2/PLD1 activates Phosphatidate.
* RALBP1 inhibits CDC42 group (CDC42, RAC1, RAC2, RAC3, 116761737 [RAC1]).
* Diacylglycerol activates PRKCA/PRKCB/PRKCG and RASGRP1 group.
* KNG1 activates BDKRB1 group.
* EDN1 activates BDKRB1 group.
* BCR/ABL1 activates STAT5B/116745691 [STAT5A] and GRB2.
* BCR/ABL1 activates the complex of CRKL/CRK + CBL by phosphorylation.
* The complex of CRKL/CRK + CBL activates PIK3CB group.
* STAT5B/116745691 [STAT5A] induces expression of BCL2L1 and PIM1/PIM2.
* GRB2 activates SOS2/SOS1.
* SOS2/SOS1 activates KRAS group.
* PTEN has lost its interaction with Phosphatidylinositol-3,4,5-trisphosphate.
* NKX3-1 has lost its interaction with AKT2/AKT3/AKT1.
* CDKN2A has lost its interaction with the complex of CCND1/CCND2/CCND3 + CDK4/CDK6.
* TERT activates DNA.
* The complex of MYC + MAX inhibits ZBTB17.
* The complex of MYC + MAX induces expression of CKS2/CKS1B.
* ZBTB17 induces expression of CDKN2B.
* CDKN2B inhibits the complex of CCND1/CCND2/CCND3 + CDK4/CDK6.
* CKS2/CKS1B activates the complex of SKP2 + SKP1 group (SKP1, CUL1, RBX1, 116762631 [SKP1], 116759317 [CUL1], 116749210 [RBX1]).
* The complex of SKP2 + SKP1 group inhibits CDKN1B.
* CDKN1B inhibits the complex of CDK2 + CCNE1/CCNE2.
* The complex of CDK2 + CCNE1/CCNE2 phosphorylates RB1.
* AGT activates BDKRB1 group.
* IL2 group (IL2, IL4, IL5, IL6, IL7, IL12A, IL12B, IL13, IL15, IL23A, EPO, IFNG, 116751037 [IL3], 116755247 [IFNA], 116755466 [IFNA], 116755467 [IFNA], 116756115 [IFNA]) activates IL2RA group (IL2RA, IL2RB, IL2RG, IL3RA, IL4R, CSF2RB, IL5RA, IL6R, IL6ST, IL7R, IL12RB1, IL12RB2, IL13RA1, IL15RA, IL23R, EPOR, IFNAR1, IFNGR1, IFNGR2, 116752781 [IFNAR2]).
* IL2RA group activates JAK1/JAK2/JAK3.
* JAK1/JAK2/JAK3 activates STAT3, STAT1, STAT5B/116745691 [STAT5A] and STAT2/STAT4/STAT6 by phosphorylation.
* STAT3 induces expression of VEGFA group.
* STAT1 induces expression of VEGFA group.
* TGFA activates EGFR.
* EGFR activates PIK3CB group, JAK1/JAK2/JAK3 and PLCG1/PLCG2.
* PLCG1/PLCG2 activates Diacylglycerol and Calcium cation.
* PRKCA/PRKCB/PRKCG activates ARAF/BRAF/RAF1 and ELK1.
* PRKCA/PRKCB/PRKCG acts indirectly on KRAS group.
* Calcium cation activates PRKCA/PRKCB/PRKCG and CALM3 group (CALM3, CALML4, CALM1, CALM2, 116762110 [CALM], 116749119 [CALM], 116749952 [CALM]).
* CALM3 group activates CAMK2B group (CAMK2B, CAMK2D, CAMK2G, CAMK2A).
* CAMK2B group indirectly activates KRAS group.
* PDGFA/PDGFB activates PDGFRA/PDGFRB.
* PDGFRA/PDGFRB activates PLCG1/PLCG2, GRB2 and PIK3CB group.
* IGF1/IGF2 activates IGF1R.
* IGF1R activates PLCG1/PLCG2, GRB2 and PIK3CB group.
* KITLG activates KIT.
* KIT activates PIK3CB group and GRB2.
* FLT3LG activates FLT3.
* FLT3 activates PIK3CB group and GRB2.
* EGF activates EGFR.
* ERBB2 activates PIK3CB group and JAK1/JAK2/JAK3.
* EML4/ALK activates JAK1/JAK2/JAK3 and PIK3CB group.
* EML4/ALK indirectly activates KRAS group.
* RASSF5 binds RASSF1.
* HGF activates MET.
* MET activates GRB2.
* FGF1 group (FGF1, FGF2, FGF20, FGF5, FGF6, FGF16, FGF17, FGF7, FGF18, FGF22, FGF4, FGF3, FGF8, FGF10, FGF19, FGF21, FGF23, 116758288 [FGF2]) activates FGFR1 group (FGFR1, FGFR2, FGFR3, FGFR4).
* FGFR1 group activates GRB2.
* NTRK1 group (NTRK1, TPM3, TPR, TFG, 116753490 [TPM3]) acts indirectly on KRAS group.
* RET/CCDC6/NCOA4 acts indirectly on KRAS group.
* RASSF1 has lost its interaction with KRAS group.
* DAPK1/DAPK2/DAPK3 has lost its interaction with MAPK1/MAPK3.
* PAX8/PPARG binds RXRA/RXRB/RXRG.
* Estradiol-17beta binds the complex of NCOA1/NCOA3 + FOS/JUN/SP1 + ESR1/ESR2.
* The complex of NCOA1/NCOA3 + FOS/JUN/SP1 + ESR1/ESR2 induces expression of CCND1, MYC and PPARD.
* ZBTB16/RARA induces expression of JUP and CCNA2/CCNA1.
* JUP induces expression of PPARD, MYC and CCND1.
* JUP binds TCF7 group.
* PML/RARA inhibits SPI1.
* PML/RARA induces expression of JUP and CCNA2/CCNA1.
* SPI1 has lost its interaction with CSF3R, CSF2RA and CSF1R.
* RUNX1/RUNX1T1 inhibits SPI1 and CEBPA.
* RUNX1/RUNX1T1 induces expression of JUP.
* RUNX1/RUNX1T1 has lost its interaction with CSF1R.
* CEBPA has lost its interaction with CSF3R, IL6, E2F1/E2F2/E2F3 and MYC.
* RUNX1 has lost its interaction with CSF1R.
* EML4/ALK activates PLCG1/PLCG2.
* Retinoate/9-cis-Retinoic acid has lost its interaction with the complex of RARB + RXRA/RXRB/RXRG.
* Estradiol-17beta binds ESR1/ESR2.

[Genes]
* DCC (116764978): netrin receptor DCC [K06765]
* CASP3 (116746660): caspase-3 [K02187; EC 3.4.22.56]
* CASP9 (116757481): caspase-9 isoform X1 [K04399; EC 3.4.22.62]
* APPL1 (116761996): DCC-interacting protein 13-alpha isoform X1 [K08733]
* CDH1 (116743680): cadherin-1 [K05689]
* CTNNB1 (116761571): LOW QUALITY PROTEIN: catenin beta-1 [K02105]
* 116754301: LOW QUALITY PROTEIN: catenin alpha-1-like [K05691]
* CTNNA1 (116750554): catenin alpha-1 isoform X1 [K05691]
* CTNNA2 (116764695): catenin alpha-2 isoform X1 [K05691]
* CTNNA3 (116741984): catenin alpha-3 [K05691]
* AXIN1 (116739932): axin-1 isoform X1 [K02157]
* AXIN2 (116746232): LOW QUALITY PROTEIN: axin-2 [K04385]
* APC (116750639): adenomatous polyposis coli protein isoform X1 [K02085]
* APC2 (116750869): LOW QUALITY PROTEIN: adenomatous polyposis coli protein 2 [K02085]
* GSK3B (116752844): glycogen synthase kinase-3 beta isoform X1 [K03083; EC 2.7.11.26]
* TCF7 (116752164): transcription factor 7 isoform X1 [K02620]
* TCF7L1 (116764402): transcription factor 7-like 1 [K04490]
* TCF7L2 (116741601): transcription factor 7-like 2 isoform X1 [K04491]
* LEF1 (116753891): lymphoid enhancer-binding factor 1 isoform X1 [K04492]
* 116747138: LOW QUALITY PROTEIN: baculoviral IAP repeat-containing protein 5-like [K08731]
* BIRC5 (116745382): baculoviral IAP repeat-containing protein 5 [K08731]
* MYC (116742545): myc proto-oncogene protein [K04377]
* CCND1 (116757387): G1/S-specific cyclin-D1 isoform X1 [K04503]
* WNT1 (116761039): LOW QUALITY PROTEIN: proto-oncogene Wnt-1 [K03209]
* WNT2B (116755450): protein Wnt-2b isoform X1 [K00182]
* WNT2 (116759451): protein Wnt-2 [K00182]
* WNT3 (116745869): proto-oncogene Wnt-3 [K00312]
* WNT3A (116751887): protein Wnt-3a [K00312]
* WNT4 (116754275): protein Wnt-4 isoform X1 [K00408]
* WNT5B (116760283): protein Wnt-5b [K00444]
* WNT5A (116761605): protein Wnt-5a isoform X1 [K00444]
* WNT6 (116756869): protein Wnt-6 [K00445]
* WNT7B (116759994): protein Wnt-7b isoform X1 [K00572]
* WNT7A (116761552): protein Wnt-7a [K00572]
* WNT8B (116741316): protein Wnt-8b [K00714]
* WNT8A (116751738): protein Wnt-8a [K00714]
* WNT9B (116746196): protein Wnt-9b [K01064]
* WNT9A (116751969): protein Wnt-9a [K01064]
* WNT10B (116759996): protein Wnt-10b isoform X1 [K01357]
* WNT10A (116756858): protein Wnt-10a [K01357]
* WNT11 (116758752): protein Wnt-11 isoform X1 [K01384]
* WNT16 (116759015): protein Wnt-16 [K01558]
* FZD7 (116757022): frizzled-7 [K02432]
* FZD1 (116759560): frizzled-1 [K02432]
* FZD2 (116744946): frizzled-2 [K02235]
* FZD3 (116756139): frizzled-3 [K02329]
* FZD4 (116758262): frizzled-4 [K02354]
* FZD8 (116749550): frizzled-8 [K02375]
* FZD5 (116756473): frizzled-5 [K02375]
* FZD6 (116742637): frizzled-6 isoform X1 [K02376]
* FZD10 (116738939): LOW QUALITY PROTEIN: frizzled-10 [K02842]
* FZD9 (116740287): frizzled-9 [K02842]
* LRP6 (116760256): low-density lipoprotein receptor-related protein 6 [K03068]
* LRP5 (116758206): low-density lipoprotein receptor-related protein 5 isoform X1 [K03068]
* DVL2 (116745055): segment polarity protein dishevelled homolog DVL-2 isoform X1 [K02353]
* DVL1 (116742332): LOW QUALITY PROTEIN: segment polarity protein dishevelled homolog DVL-1 [K02353]
* DVL3 (116752760): segment polarity protein dishevelled homolog DVL-3 isoform X1 [K02353]
* FRAT1 (116741586): proto-oncogene FRAT1 [K03069]
* FRAT2 (116741587): GSK-3-binding protein FRAT2 [K03096]
* F2 (116757330): prothrombin isoform X1 [K01313; EC 3.4.21.5]
* AGT (116742047): angiotensinogen [K09821]
* F2R (116751838): proteinase-activated receptor 1 [K03914]
* F2RL3 (116750428): proteinase-activated receptor 4 [K04236]
* LPAR1 (116756161): lysophosphatidic acid receptor 1 [K04289]
* LPAR2 (116750439): lysophosphatidic acid receptor 2 [K04291]
* LPAR3 (116739667): lysophosphatidic acid receptor 3 [K04294]
* LPAR4 (116747722): lysophosphatidic acid receptor 4 [K04275]
* LPAR5 (116761044): lysophosphatidic acid receptor 5 [K08390]
* LPAR6 (116743056): lysophosphatidic acid receptor 6 [K04273]
* AGTR1 (116753672): type-1 angiotensin II receptor [K04166]
* GNA12 (116739840): guanine nucleotide-binding protein subunit alpha-12 [K04346]
* GNA13 (116745371): guanine nucleotide-binding protein subunit alpha-13 [K04639]
* ARHGEF12 (116757732): rho guanine nucleotide exchange factor 12 isoform X1 [K07532]
* ARHGEF11 (116748999): rho guanine nucleotide exchange factor 11 isoform X1 [K12331]
* ARHGEF1 (116744408): rho guanine nucleotide exchange factor 1 isoform X1 [K12330]
* PLEKHG5 (116762355): pleckstrin homology domain-containing family G member 5 isoform X1 [K19464]
* RHOA (116762804): transforming protein RhoA isoform X1 [K04513]
* ROCK1 (116765160): rho-associated protein kinase 1 isoform X1 [K04514; EC 2.7.11.39]
* ROCK2 (116764174): rho-associated protein kinase 2 [K17388; EC 2.7.11.39]
* CXCL12 (116741976): stromal cell-derived factor 1 isoform X1 [K10031]
* CXCR4 (116757109): C-X-C chemokine receptor type 4 [K04189]
* GNAI2 (116761812): guanine nucleotide-binding protein G(i) subunit alpha-2 isoform X1 [K04630]
* GNAI3 (116749946): guanine nucleotide-binding protein G(i) subunit alpha [K04630]
* GNAI1 (116759318): guanine nucleotide-binding protein G(i) subunit alpha-1 [K04630]
* PTGER1 (116751233): prostaglandin E2 receptor EP1 subtype isoform X1 [K04258]
* PTGER2 (116749424): prostaglandin E2 receptor EP2 subtype [K04259]
* PTGER3 (116763919): prostaglandin E2 receptor EP3 subtype isoform X1 [K04260]
* PTGER4 (116751415): prostaglandin E2 receptor EP4 subtype [K04261]
* 116740990: neuroendocrine secretory protein 55-like [K04632]
* GNAS (116740988): guanine nucleotide-binding protein G(s) subunit alpha isoforms XLas isoform X1 [K04632]
* ADCY1 (116759445): adenylate cyclase type 1 [K08041; EC 4.6.1.1]
* ADCY2 (116752275): adenylate cyclase type 2 [K08042; EC 4.6.1.1]
* ADCY3 (116764233): adenylate cyclase type 3 isoform X1 [K08043; EC 4.6.1.1]
* ADCY4 (116749116): adenylate cyclase type 4 isoform X1 [K08044; EC 4.6.1.1]
* ADCY5 (116753224): adenylate cyclase type 5 [K08045; EC 4.6.1.1]
* ADCY6 (116760787): adenylate cyclase type 6 isoform X1 [K08046; EC 4.6.1.1]
* ADCY7 (116744731): adenylate cyclase type 7 [K08047; EC 4.6.1.1]
* ADCY8 (116742406): adenylate cyclase type 8 [K08048; EC 4.6.1.1]
* ADCY9 (116740403): adenylate cyclase type 9 [K08049; EC 4.6.1.1]
* PRKACB (116754197): cAMP-dependent protein kinase catalytic subunit beta isoform X1 [K04345; EC 2.7.11.11]
* PRKACA (116751566): cAMP-dependent protein kinase catalytic subunit alpha [K04345; EC 2.7.11.11]
* GNB1 (116764574): guanine nucleotide-binding protein G(I)/G(S)/G(T) subunit beta-1 [K04536]
* GNB2 (116739605): LOW QUALITY PROTEIN: guanine nucleotide-binding protein G(I)/G(S)/G(T) subunit beta-2 [K04537]
* GNB3 (116760197): guanine nucleotide-binding protein G(I)/G(S)/G(T) subunit beta-3 [K07825]
* GNB4 (116753308): guanine nucleotide-binding protein subunit beta-4 isoform X1 [K04538]
* GNB5 (116748817): guanine nucleotide-binding protein subunit beta-5 isoform X1 [K04539]
* GNG2 (116748861): guanine nucleotide-binding protein G(I)/G(S)/G(O) subunit gamma-2 isoform X1 [K07826]
* GNG3 (116758798): guanine nucleotide-binding protein G(I)/G(S)/G(O) subunit gamma-3 [K04540]
* GNG4 (116742043): guanine nucleotide-binding protein G(I)/G(S)/G(O) subunit gamma-4 [K04541]
* GNG5 (116753058): guanine nucleotide-binding protein G(I)/G(S)/G(O) subunit gamma-5 [K04542]
* 116763781: guanine nucleotide-binding protein G(I)\/G(S)\/G(O) subunit gamma-5-like [K04542]
* 116743126: guanine nucleotide-binding protein G(I)\/G(S)\/G(O) subunit gamma-5-like [K04542]
* GNG7 (116752047): guanine nucleotide-binding protein G(I)/G(S)/G(O) subunit gamma-7 [K04543]
* GNG8 (116743417): guanine nucleotide-binding protein G(I)/G(S)/G(O) subunit gamma-8 [K04544]
* 116744006: guanine nucleotide-binding protein G(I)\/G(S)\/G(O) subunit gamma-10-like [K04545]
* GNG10 (116755457): guanine nucleotide-binding protein G(I)/G(S)/G(O) subunit gamma-10 [K04545]
* GNG11 (116759883): guanine nucleotide-binding protein G(I)/G(S)/G(O) subunit gamma-11 isoform X1 [K04546]
* GNG12 (116756875): guanine nucleotide-binding protein G(I)/G(S)/G(O) subunit gamma-12 [K04347]
* GNG13 (116740969): guanine nucleotide-binding protein G(I)/G(S)/G(O) subunit gamma-13 [K04547]
* GNGT1 (116759589): guanine nucleotide-binding protein G(T) subunit gamma-T1 [K04548]
* GNGT2 (116745853): guanine nucleotide-binding protein G(I)/G(S)/G(O) subunit gamma-T2 [K04549]
* COL4A5 (116747864): collagen alpha-5(IV) chain isoform X1 [K06237]
* COL4A6 (116748067): collagen alpha-6(IV) chain isoform X1 [K06237]
* COL4A4 (116756400): collagen alpha-4(IV) chain isoform X1 [K06237]
* COL4A3 (116756805): collagen alpha-3(IV) chain [K06237]
* COL4A2 (116743163): collagen alpha-2(IV) chain [K06237]
* COL4A1 (116743164): collagen alpha-1(IV) chain [K06237]
* LAMA2 (116763252): LOW QUALITY PROTEIN: laminin subunit alpha-2 [K05637]
* LAMA1 (116765008): laminin subunit alpha-1 [K05637]
* LAMA5 (116739717): laminin subunit alpha-5 isoform X1 [K06240]
* LAMA3 (116765156): LOW QUALITY PROTEIN: laminin subunit alpha-3 [K06240]
* LAMA4 (116763363): laminin subunit alpha-4 isoform X1 [K06241]
* LAMB1 (116759601): laminin subunit beta-1 isoform X1 [K05636]
* LAMB2 (116761805): laminin subunit beta-2 isoform X1 [K06243]
* LAMB3 (116741523): laminin subunit beta-3 isoform X1 [K06244]
* LAMC1 (116750559): laminin subunit gamma-1 isoform X1 [K05635]
* LAMC2 (116756094): laminin subunit gamma-2 isoform X1 [K06246]
* LAMC3 (116756082): laminin subunit gamma-3 [K06247]
* FN1 (116756945): fibronectin isoform X1 [K05717]
* ITGA2 (116750842): integrin alpha-2 [K06481]
* ITGA2B (116746301): integrin alpha-IIb isoform X1 [K06476]
* ITGA3 (116745368): integrin alpha-3 isoform X1 [K06482]
* ITGA6 (116756709): integrin alpha-6 isoform X1 [K06485]
* ITGAV (116757071): integrin alpha-V isoform X1 [K06487]
* ITGB1 (116748884): integrin beta-1 isoform X1 [K05719]
* PTK2 (116742653): LOW QUALITY PROTEIN: focal adhesion kinase 1 [K05725; EC 2.7.10.2]
* PIK3CB (116752953): phosphatidylinositol 4,5-bisphosphate 3-kinase catalytic subunit beta isoform isoform X1 [K00922; EC 2.7.1.153]
* PIK3CA (116752990): phosphatidylinositol 4,5-bisphosphate 3-kinase catalytic subunit alpha isoform [K00922; EC 2.7.1.153]
* PIK3CD (116751286): phosphatidylinositol 4,5-bisphosphate 3-kinase catalytic subunit delta isoform isoform X1 [K00922; EC 2.7.1.153]
* PIK3R1 (116750604): phosphatidylinositol 3-kinase regulatory subunit alpha isoform X1 [K02649]
* 116742613: phosphoinositide-3-kinase regulatory subunit alpha/beta/delta [K02649]
* PIK3R2 (116751944): phosphatidylinositol 3-kinase regulatory subunit beta [K02649]
* PTEN (116741761): phosphatidylinositol 3,4,5-trisphosphate 3-phosphatase and dual-specificity protein phosphatase PTEN [K01110; EC 3.1.3.16, 3.1.3.48, 3.1.3.67]
* NKX3-1 (116755619): homeobox protein Nkx-3.1 [K09348]
* AKT2 (116743673): RAC-beta serine/threonine-protein kinase [K04456; EC 2.7.11.1]
* AKT3 (116759669): RAC-gamma serine/threonine-protein kinase isoform X1 [K04456; EC 2.7.11.1]
* AKT1 (116748950): RAC-alpha serine/threonine-protein kinase isoform X1 [K04456; EC 2.7.11.1]
* CHUK (116741676): inhibitor of nuclear factor kappa-B kinase subunit alpha isoform X1 [K04467; EC 2.7.11.10]
* IKBKB (116746707): inhibitor of nuclear factor kappa-B kinase subunit beta isoform X1 [K07209; EC 2.7.11.10]
* IKBKG (116747398): NF-kappa-B essential modulator isoform X1 [K07210]
* NFKBIA (116749797): NF-kappa-B inhibitor alpha [K04734]
* NFKB1 (116754222): nuclear factor NF-kappa-B p105 subunit isoform X1 [K02580]
* NFKB2 (116741789): nuclear factor NF-kappa-B p100 subunit isoform X1 [K04469]
* RELA (116758150): transcription factor p65 isoform X1 [K04735]
* PTGS2 (116759534): prostaglandin G/H synthase 2 [K11987; EC 1.14.99.1]
* NOS2 (116745263): LOW QUALITY PROTEIN: nitric oxide synthase, inducible [K13241; EC 1.14.13.39]
* BCL2 (116738931): apoptosis regulator Bcl-2 isoform X1 [K02161]
* BIRC3 (116757989): baculoviral IAP repeat-containing protein 3 isoform X1 [K16060]
* BIRC2 (116758079): LOW QUALITY PROTEIN: baculoviral IAP repeat-containing protein 2 [K16060]
* XIAP (116747379): E3 ubiquitin-protein ligase XIAP isoform X1 [K04725; EC 2.3.2.27]
* BIRC7 (116739818): baculoviral IAP repeat-containing protein 7 [K16061]
* BCL2L1 (116739841): bcl-2-like protein 1 isoform X1 [K04570]
* TRAF1 (116755406): TNF receptor-associated factor 1 [K03172]
* TRAF2 (116755387): TNF receptor-associated factor 2 [K03173; EC 2.3.2.27]
* TRAF3 (116748433): TNF receptor-associated factor 3 isoform X1 [K03174]
* TRAF4 (116745209): TNF receptor-associated factor 4 [K09848]
* TRAF5 (116738804): TNF receptor-associated factor 5 isoform X1 [K09849]
* TRAF6 (116757663): TNF receptor-associated factor 6 isoform X1 [K03175; EC 2.3.2.27]
* MTOR (116751184): serine/threonine-protein kinase mTOR isoform X1 [K07203; EC 2.7.11.1]
* RPS6KB1 (116745009): ribosomal protein S6 kinase beta-1 isoform X1 [K04688; EC 2.7.11.1]
* BAD (116758242): bcl2-associated agonist of cell death [K02158]
* FOXO1 (116743085): forkhead box protein O1 isoform X1 [K07201]
* MDM2 (116760130): E3 ubiquitin-protein ligase Mdm2 isoform X1 [K06643; EC 2.3.2.27]
* TP53 (116745739): cellular tumor antigen p53 [K04451]
* CDKN1B (116760537): cyclin-dependent kinase inhibitor 1B [K06624]
* CDKN1A (116762584): cyclin-dependent kinase inhibitor 1 isoform X1 [K06625]
* BCR (116738728): breakpoint cluster region protein isoform X1 [K08878; EC 2.7.11.1]
* ABL1 (116755284): tyrosine-protein kinase ABL1 isoform X1 [K06619; EC 2.7.10.2]
* CRKL (116738862): crk-like protein [K04438]
* CRK (116745432): adapter molecule crk isoform X1 [K04438]
* CBL (116757571): E3 ubiquitin-protein ligase CBL [K04707; EC 2.3.2.27]
* 116745691: signal transducer and activator of transcription 5A isoform X1 [K11223]
* STAT5B (116745059): signal transducer and activator of transcription 5B isoform X1 [K11224]
* PIM1 (116762621): LOW QUALITY PROTEIN: serine/threonine-protein kinase pim-1 [K04702; EC 2.7.11.1]
* PIM2 (116747318): serine/threonine-protein kinase pim-2 [K08806; EC 2.7.11.1]
* KNG1 (116753679): kininogen-1 isoform X1 [K03898]
* EDN1 (116762788): endothelin-1 isoform X1 [K16366]
* BDKRB1 (116749203): B1 bradykinin receptor [K03915]
* BDKRB2 (116746141): B2 bradykinin receptor [K03916]
* EDNRA (116754588): endothelin-1 receptor isoform X1 [K04197]
* EDNRB (116743245): endothelin receptor type B isoform X1 [K04198]
* GNAQ (116755414): guanine nucleotide-binding protein G(q) subunit alpha [K04634]
* GNA11 (116751212): guanine nucleotide-binding protein subunit alpha-11 [K04635]
